A KEGG organism pathway
Organism: Neisseria zoodegmatis (Prokaryotes > Bacteria > Betaproteobacteria > Neisseria)
Genes are placed on KEGG's reference pathway by orthology. The organism may not use every step.

Reactions:
  5-Oxopentanoate <=> Glutarate. 5-Oxopentanoate + NAD+ + H2O <=> Glutarate + NADH + H+ (R02401, EC 1.2.1.20). Catalysed by succinate-semialdehyde dehydrogenase / glutarate-semialdehyde dehydrogenase: gabD (SAMEA4504057_2063).
  L-Lysine <=> D-Lysine (R00460, EC 5.1.1.10). Catalysed by amino-acid racemase: ygeA (SAMEA4504057_0867).
  [Dihydrolipoyllysine-residue succinyltransferase] S-glutaryldihydrolipoyllysine => Glutaryl-CoA. Glutaryl-CoA + Enzyme N6-(dihydrolipoyl)lysine <=> CoA + [Dihydrolipoyllysine-residue succinyltransferase] S-glutaryldihydrolipoyllysine (R02571, EC 2.3.1.61). Catalysed by 2-oxoglutarate dehydrogenase E2 component (dihydrolipoamide succinyltransferase): sucB (SAMEA4504057_1171).
  Enzyme N6-(dihydrolipoyl)lysine => Enzyme N6-(lipoyl)lysine. Enzyme N6-(dihydrolipoyl)lysine + NAD+ <=> Enzyme N6-(lipoyl)lysine + NADH + H+ (R07618, EC 1.8.1.4). Catalysed by dihydrolipoyl dehydrogenase: lpdA (SAMEA4504057_0882), lpd (SAMEA4504057_1173), pdhD (SAMEA4504057_1371).
  4-Trimethylammoniobutanal => 4-Trimethylammoniobutanoate. 4-Trimethylammoniobutanal + NAD+ + H2O <=> 4-Trimethylammoniobutanoate + NADH + H+ (R03283, EC 1.2.1.3). Catalysed by aldehyde dehydrogenase (NAD+): aldA_3 (SAMEA4504057_1557).

The pathway described above: Lysine degradation - Neisseria zoodegmatis
KEGG pathway nzo00310
Class: Metabolism > Amino acid metabolism
